Amino acid metabolism > biosynthesis > aspartate family > asparagine > omega-amidase
Magnolia biondii, MapMan bin assignment (PLAZA 5.0)

Identifier: 4.1.2.1.4
Parent bin: Amino acid metabolism > biosynthesis > aspartate family > asparagine

Genes assigned to this bin (1):
- MBI19_g20415_MAGBIO
